D-alanine biosynthesis in Paracellulophaga tyrosinoxydans

Class: Amino-acid biosynthesis. Proteins placed by automatic annotation (unreviewed entries).

Sub-pathway: D-alanine from L-alanine
Step 1 of 1: alanine racemase (EC 5.1.1.1). Genes: SAMN05660703_0973 (A0A1W1YXY5)
  L-alanine = D-alanine [RHEA:20249]
